Glycolysis/gluconeogenesis in Streptococcus equi subsp zooepidemicus ATCC 35246
Subsystem of AGORA2 Streptococcus equi subsp zooepidemicus ATCC 35246, a genome-scale metabolic model of Streptococcus equi subsp zooepidemicus ATCC 35246, version 2.01. It holds 31 reactions and 27 genes.

1. 6-phospho-beta-glucosidase (6PHBG), EC 3.2.1.86
   Water + Salicin 6-phosphate → 2-(Hydroxymethyl)phenol + D-Glucose 6-phosphate  (cytosol)
   Genes: SESEC_RS06975
   MetaNetX MNXR68225

2. alpha-D-Glucose 6-phosphate ketol-isomerase (G6PI), EC 5.3.1.9
   D-Glucose 6-phosphate ⇌ beta-D-glucose 6-phosphate  (cytosol)
   Genes: SESEC_RS01075
   MetaNetX MNXR69084

3. beta-D-Glucose 6-phosphate ketol-isomerase (G6PI3), EC 5.3.1.9
   beta-D-glucose 6-phosphate ⇌ D-Fructose 6-phosphate  (cytosol)
   Genes: SESEC_RS01075
   MetaNetX MNXR82946

4. Phosphofructokinase (PFK), EC 2.7.1.11
   ATP + D-Fructose 6-phosphate → ADP + D-Fructose 1,6-bisphosphate + proton  (cytosol)
   Genes: 1051072.7.964_22.peg
   MetaNetX MNXR102507

5. Fructose-Bisphosphate Aldolase (FBA), EC 4.1.2.13
   D-Fructose 1,6-bisphosphate ⇌ Dihydroxyacetone phosphate + Glyceraldehyde 3-phosphate  (cytosol)
   Genes: 1051072.7.1896_5.peg
   Rhea 14732; KEGG R01068; MetaNetX MNXR99459

6. Triose-Phosphate Isomerase (TPI), EC 5.3.1.1
   Dihydroxyacetone phosphate ⇌ Glyceraldehyde 3-phosphate  (cytosol)
   Genes: 1051072.7.1414_45.peg
   KEGG R01015; MetaNetX MNXR104918

7. glyceraldehyde-3-phosphate dehydrogenase (NADP+) irreversible (D_GLY3PRi)
   Glyceraldehyde 3-phosphate + Water + Nicotinamide adenine dinucleotide phosphate → 3-Phospho-D-glycerate + 2 proton + Nicotinamide adenine dinucleotide phosphate - reduced  (cytosol)
   Genes: SESEC_RS04110

8. Phosphoglycerate Kinase (PGK), EC 2.7.2.3
   3-Phospho-D-glycerate + ATP ⇌ 3-Phospho-D-glyceroyl phosphate + ADP  (cytosol)
   Genes: 1051072.7.275_30.peg
   Rhea 14804; KEGG R01512; MetaNetX MNXR102538

9. Glyceraldehyde-3-Phosphate Dehydrogenase (GAPD), EC 1.2.1.12, 1.2.1.59
   Glyceraldehyde 3-phosphate + Nicotinamide adenine dinucleotide + hydrogenphosphate ⇌ 3-Phospho-D-glyceroyl phosphate + proton + Nicotinamide adenine dinucleotide - reduced  (cytosol)
   Rhea 10303; KEGG R01061; MetaNetX MNXR100040

10. D-Glyceraldehyde-3-phosphate:NADP+ oxidoreductase(phosphorylating) (GAPD_NADP), EC 1.2.1.13, 1.2.1.59
   Glyceraldehyde 3-phosphate + Nicotinamide adenine dinucleotide phosphate + hydrogenphosphate ⇌ 3-Phospho-D-glyceroyl phosphate + proton + Nicotinamide adenine dinucleotide phosphate - reduced  (cytosol)
   Genes: 1051072.7.849_12.peg
   MetaNetX MNXR50925

11. Phosphoglycerate Mutase (PGM), EC 5.4.2.1, 5.4.2.11, 5.4.2.12
   D-Glycerate 2-phosphate ⇌ 3-Phospho-D-glycerate  (cytosol)
   Genes: 1051072.7.637_33.peg
   Rhea 15904; KEGG R01518; MetaNetX MNXR102547

12. Glucose-6-Phosphate Isomerase (PGI), EC 5.3.1.9
   D-Glucose 6-phosphate ⇌ D-Fructose 6-phosphate  (cytosol)
   Genes: 1051072.7.195_27.peg
   MetaNetX MNXR102535

13. phosphoglucomutase (PGMT2), EC 5.4.2.2
   beta D-Glucose 1-phosphate ⇌ beta-D-glucose 6-phosphate  (cytosol)
   Genes: SESEC_RS06655
   MetaNetX MNXR6562

14. Phosphoglucomutase (PGMT), EC 5.4.2.2, 5.4.2.5, 5.4.2.8
   D-Glucose 1-phosphate ⇌ D-Glucose 6-phosphate  (cytosol)
   Genes: SESEC_RS04945
   KEGG R08639; MetaNetX MNXR102548

15. Salicin 6 phosphate glucohydrolase (6PHBG2), EC 3.2.1.86
   Water + Salicin 6-phosphate → 2-(Hydroxymethyl)phenol + beta-D-glucose 6-phosphate  (cytosol)
   Genes: SESEC_RS06975
   MetaNetX MNXR54928

16. Arbutin 6-phosphate glucohydrolase (AB6PGH), EC 3.2.1.86
   Arbutin 6-phosphate + Water → D-Glucose 6-phosphate + Hydroquinone  (cytosol)
   Genes: SESEC_RS06975
   MetaNetX MNXR80352

17. Arbutin 6-phosphate glucohydrolase (AB6PGH2), EC 3.2.1.86
   Arbutin 6-phosphate + Water → beta-D-glucose 6-phosphate + Hydroquinone  (cytosol)
   Genes: SESEC_RS06975
   MetaNetX MNXR79708

18. Acetyl Coenzyme A Synthetase (ACS), EC 6.2.1.1
   Acetate + ATP + Coenzyme A → Acetyl-CoA + AMP + Diphosphate  (cytosol)
   Rhea 23179; KEGG R00235; MetaNetX MNXR95413

19. pyruvate dehydrogenase (dihydrolipoamide) reversible (PDHbr), EC 2.3.1.12
   S-Acetyldihydrolipoamide + Coenzyme A ⇌ Acetyl-CoA + dihydrolipoamide  (cytosol)
   Genes: SESEC_RS06315
   MetaNetX MNXR55828

20. pyruvate dehydrogenase (dihydrolipoamide dehydrogenase) (PDHc), EC 1.8.1.4
   dihydrolipoamide + Nicotinamide adenine dinucleotide → proton + lipoamide + Nicotinamide adenine dinucleotide - reduced  (cytosol)
   Genes: SESEC_RS06310 or SESEC_RS01680
   MetaNetX MNXR55548

21. alcohol dehydrogenase (ethanol) (ALCD2x), EC 1.1.1.1, 1.1.1.71
   Ethanol + Nicotinamide adenine dinucleotide ⇌ Acetaldehyde + proton + Nicotinamide adenine dinucleotide - reduced  (cytosol)
   Genes: SESEC_RS00315 or SESEC_RS00305
   Rhea 25293; KEGG R00754; MetaNetX MNXR95725

22. 6-phospho-beta-glucosidase (BGLA1), EC 3.2.1.86
   6-Phospho-beta-D-glucosyl-(1,4)-D-glucose + Water → D-Glucose 6-phosphate + D-glucose  (cytosol)
   Genes: SESEC_RS06975
   MetaNetX MNXR93692

23. aldose 1-epimerase (glucose), reversible (GALM1r), EC 5.1.3.3
   beta D-glucose ⇌ D-glucose  (cytosol)
   Genes: SESEC_RS09230
   MetaNetX MNXR93728

24. Hexokinase (D-Glucose:ATP) (HEX1), EC 2.7.1.1, 2.7.1.2
   ATP + D-glucose → ADP + D-Glucose 6-phosphate + proton  (cytosol)
   Genes: SESEC_RS02845
   Rhea 17828; KEGG R00299; MetaNetX MNXR100612

25. Enolase (ENO), EC 4.2.1.11
   D-Glycerate 2-phosphate ⇌ Water + Phosphoenolpyruvate  (cytosol)
   Genes: 1051072.7.858_3.peg
   Rhea 10167; KEGG R00658; MetaNetX MNXR97932

26. Pyruvate Kinase (PYK), EC 2.7.1.40
   ADP + proton + Phosphoenolpyruvate → ATP + Pyruvate  (cytosol)
   Genes: 1051072.7.965_36.peg
   Rhea 18160; KEGG R00200; MetaNetX MNXR103371

27. L-Lactate Dehydrogenase (LDH_L), EC 1.1.1.27
   L-lactate + Nicotinamide adenine dinucleotide ⇌ proton + Nicotinamide adenine dinucleotide - reduced + Pyruvate  (cytosol)
   Genes: SESEC_RS05400
   Rhea 23447; KEGG R00703; MetaNetX MNXR101040

28. fructose-1-phosphate kinase (FRUK), EC 2.7.1.56
   ATP + D-Fructose 1-phosphate → ADP + D-Fructose 1,6-bisphosphate + proton  (cytosol)
   Genes: SESEC_RS05810 and SESEC_RS02260
   MetaNetX MNXR2301

29. glucose-1-phosphate adenylyltransferase (GLGC), EC 2.7.7.27
   ATP + D-Glucose 1-phosphate + proton → ADP alpha-D-glucoside(2-) + Diphosphate  (cytosol)
   Genes: SESEC_RS04195 and SESEC_RS04200
   MetaNetX MNXR33815

30. ATPD-glucose 6-phosphotransferase (HEXb), EC 2.7.1.1
   ATP + beta D-glucose → ADP + beta-D-glucose 6-phosphate + proton  (cytosol)
   Genes: SESEC_RS02845
   MetaNetX MNXR5673

31. Phosphofructokinase (PFK_2), EC 2.7.1.11
   ATP + D-Tagatose 6-phosphate → ADP + proton + D-Tagatose 1,6-biphosphate  (cytosol)
   Genes: (SESEC_RS02260 and SESEC_RS05810) or SESEC_RS04650
   MetaNetX MNXR4173